A KEGG organism pathway
Organism: Candidatus Bandiella euplotis (Prokaryotes > Bacteria > Alphaproteobacteria > Bandiella)
Projected from a reference pathway through KEGG orthologs, so not all of it need apply to this organism.
Only part of this genome's gene assignments is listed here.

[Reactions]
* Enzyme N6-(dihydrolipoyl)lysine => Enzyme N6-(lipoyl)lysine. Enzyme N6-(dihydrolipoyl)lysine + NAD+ <=> Enzyme N6-(lipoyl)lysine + NADH + H+ (R07618, EC 1.8.1.4). Catalysed by dihydrolipoyl dehydrogenase: Bandiella_00519, Bandiella_00743.
* Propanoyl-CoA => (S)-Methylmalonyl-CoA. ATP + Propanoyl-CoA + HCO3- <=> ADP + Orthophosphate + (S)-Methylmalonyl-CoA (R01859, EC 6.4.1.3). Catalysed by propionyl-CoA carboxylase alpha subunit: Bandiella_00776; propionyl-CoA carboxylase beta subunit: Bandiella_00788.

Name of this pathway: Valine, leucine and isoleucine degradation - Candidatus Bandiella euplotis
KEGG pathway bwf00280
Class: Metabolism > Amino acid metabolism
